Organism: Sphingobium scionense. Proteins placed by automatic annotation (unreviewed entries).

Sub-pathway: L-histidine from 5-phospho-alpha-D-ribose 1-diphosphate
Step 1 of 9: ATP phosphoribosyltransferase (EC 2.4.2.17). Genes: hisG (GGQ90_004027, A0A7W6PYQ3)
  1-(5-phospho-beta-D-ribosyl)-ATP + diphosphate = 5-phospho-alpha-D-ribose 1-diphosphate + ATP [RHEA:18473]
Step 2 of 9: phosphoribosyl-ATP diphosphatase (EC 3.6.1.31). Genes: hisE (GGQ90_000296, A0A7W6LNA1)
  1-(5-phospho-beta-D-ribosyl)-ATP + H2O = 1-(5-phospho-beta-D-ribosyl)-5'-AMP + diphosphate + H(+) [RHEA:22828]
Step 3 of 9: phosphoribosyl-AMP cyclohydrolase (EC 3.5.4.19); phosphoribosyl-ATP diphosphatase (EC 3.6.1.31). Genes: hisI (GGQ90_000669, A0A7W6LM88), hisI (GGQ90_004454, A0A7W6LUZ1)
  1-(5-phospho-beta-D-ribosyl)-5'-AMP + H2O = 1-(5-phospho-beta-D-ribosyl)-5-[(5-phospho-beta-D-ribosylamino)methylideneamino]imidazole-4-carboxamide [RHEA:20049]
  1-(5-phospho-beta-D-ribosyl)-ATP + H2O = 1-(5-phospho-beta-D-ribosyl)-5'-AMP + diphosphate + H(+) [RHEA:22828]
Step 4 of 9: 1-(5-phosphoribosyl)-5-[(5-phosphoribosylamino)methylideneamino]imidazole-4-carboxamide isomerase (EC 5.3.1.16). Genes: hisA (GGQ90_000293, A0A7W6LLH7)
  1-(5-phospho-beta-D-ribosyl)-5-[(5-phospho-beta-D-ribosylamino)methylideneamino]imidazole-4-carboxamide = 5-[(5-phospho-1-deoxy-D-ribulos-1-ylimino)methylamino]-1-(5-phospho-beta-D-ribosyl)imidazole-4-carboxamide [RHEA:15469]
Step 5 of 9: imidazole glycerol-phosphate synthase (EC 4.3.2.10). Genes: hisF (GGQ90_000294, A0A7W6LLS4)
  5-[(5-phospho-1-deoxy-D-ribulos-1-ylimino)methylamino]-1-(5-phospho-beta-D-ribosyl)imidazole-4-carboxamide + L-glutamine = D-erythro-1-(imidazol-4-yl)glycerol 3-phosphate + 5-amino-1-(5-phospho-beta-D-ribosyl)imidazole-4-carboxamide + L-glutamate + H(+) [RHEA:24793]
Step 5 of 9: imidazole glycerol-phosphate synthase (EC 4.3.2.10); glutaminase (EC 3.5.1.2). Genes: hisH (GGQ90_000292, A0A7W6LLH9)
  5-[(5-phospho-1-deoxy-D-ribulos-1-ylimino)methylamino]-1-(5-phospho-beta-D-ribosyl)imidazole-4-carboxamide + L-glutamine = D-erythro-1-(imidazol-4-yl)glycerol 3-phosphate + 5-amino-1-(5-phospho-beta-D-ribosyl)imidazole-4-carboxamide + L-glutamate + H(+) [RHEA:24793]
  L-glutamine + H2O = L-glutamate + NH4(+) [RHEA:15889]
Step 6 of 9: imidazoleglycerol-phosphate dehydratase (EC 4.2.1.19). Genes: hisB (GGQ90_000290, A0A7W6LM30)
  D-erythro-1-(imidazol-4-yl)glycerol 3-phosphate = 3-(imidazol-4-yl)-2-oxopropyl phosphate + H2O [RHEA:11040]
Step 7 of 9: histidinol-phosphate transaminase (EC 2.6.1.9). Genes: hisC (GGQ90_003241, A0A7W6LS45)
  L-histidinol phosphate + 2-oxoglutarate = 3-(imidazol-4-yl)-2-oxopropyl phosphate + L-glutamate [RHEA:23744]
Step 9 of 9: histidinol dehydrogenase (EC 1.1.1.23). Genes: hisD (GGQ90_004026, A0A7W6PXF6)
  L-histidinol + 2 NAD(+) + H2O = L-histidine + 2 NADH + 3 H(+) [RHEA:20641]

Pathway: L-histidine biosynthesis (amino-acid biosynthesis) in Sphingobium scionense.
